Clusters of the STRING functional association network
Organism: Phaseolus vulgaris

Synaptotagmin, SMP domain, and Multidrug and toxic compound extrusion family, eukaryotic: V7BFU6_PHAVU, V7C8U4_PHAVU, V7CJN8_PHAVU, V7CV63_PHAVU, V7D0E3_PHAVU
Zinc finger domain, and Carbonic anhydrase, alpha-class: V7AFC0_PHAVU, V7AHW3_PHAVU, V7AJW7_PHAVU, V7AR11_PHAVU, V7AU13_PHAVU, V7AU49_PHAVU, V7AXS5_PHAVU, V7B8B1_PHAVU, V7B8G5_PHAVU, V7BNI6_PHAVU, V7BP59_PHAVU, V7C0A7_PHAVU, V7C3Z4_PHAVU, V7C6J0_PHAVU, V7C6Z8_PHAVU, V7C9Y1_PHAVU, V7CB64_PHAVU, V7CKC3_PHAVU, V7CZU1_PHAVU, V7D076_PHAVU
SOUL heme-binding protein, and Cytochrome b561/ferric reductase transmembrane: V7AJV8_PHAVU, V7AL10_PHAVU, V7ANQ8_PHAVU, V7APH9_PHAVU, V7AXM4_PHAVU, V7B9Q0_PHAVU, V7BDE1_PHAVU, V7BE12_PHAVU, V7C6I4_PHAVU, V7C7F9_PHAVU, V7C912_PHAVU, V7CBB4_PHAVU, V7CN50_PHAVU, V7D145_PHAVU
SOUL heme-binding protein, and Zinc chaperone CobW-like, C-terminal: V7AL10_PHAVU, V7AXM4_PHAVU, V7BE12_PHAVU, V7C6I4_PHAVU, V7C912_PHAVU, V7CBB4_PHAVU, V7D145_PHAVU
Zinc finger domain: V7AU49_PHAVU, V7AXS5_PHAVU, V7B8B1_PHAVU, V7B8G5_PHAVU, V7BNI6_PHAVU, V7BP59_PHAVU, V7C0A7_PHAVU, V7C3Z4_PHAVU, V7C6J0_PHAVU, V7C6Z8_PHAVU, V7CB64_PHAVU, V7D076_PHAVU
Transmembrane ascorbate ferrireductase activity, and Copper-dependent monooxygenases, DOMON domain: V7AJV8_PHAVU, V7ANQ8_PHAVU, V7APH9_PHAVU, V7C7F9_PHAVU, V7CN50_PHAVU
Mixed, incl. Josephin domain DUBs, and Peptidase S28: V7AIM0_PHAVU, V7AIS3_PHAVU, V7AJK8_PHAVU, V7AJP3_PHAVU, V7AM40_PHAVU, V7ANU5_PHAVU, V7B0A8_PHAVU, V7B6A0_PHAVU, V7B8L3_PHAVU, V7BC95_PHAVU, V7BEG1_PHAVU, V7BLA4_PHAVU, V7BQC4_PHAVU, V7BT18_PHAVU, V7BUB0_PHAVU, V7BVU3_PHAVU, V7BZ35_PHAVU, V7C0E6_PHAVU, V7C7J0_PHAVU, V7C7S8_PHAVU, V7CC13_PHAVU, V7CD29_PHAVU, V7CD80_PHAVU, V7CFP5_PHAVU, V7CGS0_PHAVU, V7CHA5_PHAVU, V7CMJ5_PHAVU, V7CTH1_PHAVU, V7D2W1_PHAVU
Mixed, incl. Peptidase S28, and Caspase-like domain superfamily: V7AIM0_PHAVU, V7AIS3_PHAVU, V7AJK8_PHAVU, V7AJP3_PHAVU, V7ANU5_PHAVU, V7B0A8_PHAVU, V7BC95_PHAVU, V7BEG1_PHAVU, V7BUB0_PHAVU, V7BVU3_PHAVU, V7BZ35_PHAVU, V7C0E6_PHAVU, V7C7J0_PHAVU, V7C7S8_PHAVU, V7CC13_PHAVU, V7CD29_PHAVU, V7CD80_PHAVU, V7CFP5_PHAVU, V7CGS0_PHAVU, V7CHA5_PHAVU, V7CMJ5_PHAVU, V7CTH1_PHAVU, V7D2W1_PHAVU
Mixed, incl. Saf4/Yju2 protein, and poly(A) binding: V7AIS3_PHAVU, V7ANU5_PHAVU, V7B0A8_PHAVU, V7BC95_PHAVU, V7BZ35_PHAVU, V7C0E6_PHAVU, V7C7J0_PHAVU, V7C7S8_PHAVU, V7CC13_PHAVU, V7CTH1_PHAVU
Saf4/Yju2 protein, and poly(A) binding: V7AIS3_PHAVU, V7BC95_PHAVU, V7BZ35_PHAVU, V7CC13_PHAVU, V7CTH1_PHAVU
Zinc finger domain: V7BNI6_PHAVU, V7C3Z4_PHAVU, V7C6Z8_PHAVU, V7CB64_PHAVU, V7D076_PHAVU
Caspase-like domain superfamily, and At2g27730-like: V7AJK8_PHAVU, V7BEG1_PHAVU, V7BUB0_PHAVU, V7BVU3_PHAVU, V7CHA5_PHAVU
Josephin domain DUBs: V7B6A0_PHAVU, V7B8L3_PHAVU, V7BLA4_PHAVU, V7BQC4_PHAVU, V7BT18_PHAVU
PPR repeat, and Gamma-tubulin complex: V7ACP5_PHAVU, V7AII5_PHAVU, V7AIV2_PHAVU, V7AL57_PHAVU, V7ANG8_PHAVU, V7APU2_PHAVU, V7AR65_PHAVU, V7ASN7_PHAVU, V7ATJ2_PHAVU, V7ATS4_PHAVU, V7AUC7_PHAVU, V7AV10_PHAVU, V7AV77_PHAVU, V7AVA6_PHAVU, V7AVB7_PHAVU, V7AY45_PHAVU, V7AYZ1_PHAVU, V7AZX5_PHAVU, V7B2A5_PHAVU, V7B335_PHAVU, V7B3C2_PHAVU, V7B754_PHAVU, V7B7P4_PHAVU, V7BA53_PHAVU, V7BB80_PHAVU, V7BC04_PHAVU, V7BDU4_PHAVU, V7BHK8_PHAVU, V7BHN4_PHAVU, V7BI07_PHAVU, V7BIJ6_PHAVU, V7BLI4_PHAVU, V7BMV1_PHAVU, V7BSR9_PHAVU, V7BTK7_PHAVU, V7BUD7_PHAVU, V7BYH3_PHAVU, V7C058_PHAVU, V7C6R6_PHAVU, V7C788_PHAVU, V7C8F2_PHAVU, V7C948_PHAVU, V7CBU2_PHAVU, V7CGI1_PHAVU, V7CIW8_PHAVU, V7CKX7_PHAVU, V7CM60_PHAVU, V7CR53_PHAVU, V7CT93_PHAVU, V7CWG5_PHAVU, V7CXP3_PHAVU, V7CXX5_PHAVU, V7CYH3_PHAVU, V7D098_PHAVU
Gamma-tubulin complex, and Pentatricopeptide repeat domain: V7ACP5_PHAVU, V7AII5_PHAVU, V7AIV2_PHAVU, V7AL57_PHAVU, V7APU2_PHAVU, V7AR65_PHAVU, V7ASN7_PHAVU, V7ATJ2_PHAVU, V7ATS4_PHAVU, V7AUC7_PHAVU, V7AV10_PHAVU, V7AV77_PHAVU, V7AVB7_PHAVU, V7AY45_PHAVU, V7AYZ1_PHAVU, V7B2A5_PHAVU, V7B335_PHAVU, V7B3C2_PHAVU, V7B754_PHAVU, V7B7P4_PHAVU, V7BA53_PHAVU, V7BB80_PHAVU, V7BC04_PHAVU, V7BHK8_PHAVU, V7BHN4_PHAVU, V7BI07_PHAVU, V7BIJ6_PHAVU, V7BMV1_PHAVU, V7BSR9_PHAVU, V7C058_PHAVU, V7C6R6_PHAVU, V7C788_PHAVU, V7C8F2_PHAVU, V7C948_PHAVU, V7CBU2_PHAVU, V7CGI1_PHAVU, V7CIW8_PHAVU, V7CKX7_PHAVU, V7CM60_PHAVU, V7CR53_PHAVU, V7CT93_PHAVU, V7CWG5_PHAVU, V7CXP3_PHAVU, V7CYH3_PHAVU, V7D098_PHAVU
Mixed, incl. Gamma-tubulin complex, and Pentacotripeptide-repeat region of PRORP: V7AL57_PHAVU, V7AR65_PHAVU, V7ASN7_PHAVU, V7ATS4_PHAVU, V7AUC7_PHAVU, V7AV10_PHAVU, V7AY45_PHAVU, V7AYZ1_PHAVU, V7B2A5_PHAVU, V7B3C2_PHAVU, V7B7P4_PHAVU, V7BA53_PHAVU, V7BB80_PHAVU, V7BC04_PHAVU, V7BHK8_PHAVU, V7BHN4_PHAVU, V7BI07_PHAVU, V7BIJ6_PHAVU, V7BMV1_PHAVU, V7BSR9_PHAVU, V7C058_PHAVU, V7C6R6_PHAVU, V7C8F2_PHAVU, V7CBU2_PHAVU, V7CGI1_PHAVU, V7CIW8_PHAVU, V7CR53_PHAVU, V7CT93_PHAVU, V7CWG5_PHAVU, V7CXP3_PHAVU, V7CYH3_PHAVU, V7D098_PHAVU
Mixed, incl. Gamma-tubulin complex, and mRNA stabilization: V7AL57_PHAVU, V7ASN7_PHAVU, V7AV10_PHAVU, V7AY45_PHAVU, V7AYZ1_PHAVU, V7B3C2_PHAVU, V7B7P4_PHAVU, V7BA53_PHAVU, V7BB80_PHAVU, V7BC04_PHAVU, V7BHK8_PHAVU, V7BHN4_PHAVU, V7BIJ6_PHAVU, V7BMV1_PHAVU, V7BSR9_PHAVU, V7C058_PHAVU, V7C6R6_PHAVU, V7CGI1_PHAVU, V7CIW8_PHAVU, V7CR53_PHAVU, V7CXP3_PHAVU, V7CYH3_PHAVU
Gamma-tubulin complex, and Kinetochore microtubule: V7AL57_PHAVU, V7ASN7_PHAVU, V7B3C2_PHAVU, V7B7P4_PHAVU, V7BB80_PHAVU, V7BHK8_PHAVU, V7BIJ6_PHAVU, V7BMV1_PHAVU, V7CGI1_PHAVU, V7CXP3_PHAVU, V7CYH3_PHAVU
Gamma-tubulin complex: V7AL57_PHAVU, V7ASN7_PHAVU, V7BIJ6_PHAVU, V7BMV1_PHAVU, V7CYH3_PHAVU
Mixed, incl. Pentatricopeptide repeat-containing protein PPR5-like, and Smr domain: V7AYZ1_PHAVU, V7BA53_PHAVU, V7BC04_PHAVU, V7BSR9_PHAVU, V7CR53_PHAVU
Mixed, incl. Chloroplast RNA processing, and RNA stabilization: V7AR65_PHAVU, V7ATS4_PHAVU, V7AUC7_PHAVU, V7B2A5_PHAVU, V7BI07_PHAVU, V7C8F2_PHAVU, V7CBU2_PHAVU, V7CT93_PHAVU, V7CWG5_PHAVU, V7D098_PHAVU
Mixed, incl. Chloroplast RNA processing, and Mitochondrial RNA processing: V7AR65_PHAVU, V7B2A5_PHAVU, V7CT93_PHAVU, V7CWG5_PHAVU, V7D098_PHAVU
Mixed, incl. Chloroplast mRNA processing, and RNA stabilization: V7ATS4_PHAVU, V7AUC7_PHAVU, V7BI07_PHAVU, V7C8F2_PHAVU, V7CBU2_PHAVU
Mitochondrial mRNA processing, and PPR repeat: V7ACP5_PHAVU, V7AII5_PHAVU, V7AIV2_PHAVU, V7APU2_PHAVU, V7ATJ2_PHAVU, V7AV77_PHAVU, V7AVB7_PHAVU, V7B335_PHAVU, V7B754_PHAVU, V7C788_PHAVU, V7C948_PHAVU, V7CKX7_PHAVU, V7CM60_PHAVU
PPR repeat, and Pentacotripeptide-repeat region of PRORP: V7ACP5_PHAVU, V7APU2_PHAVU, V7ATJ2_PHAVU, V7AV77_PHAVU, V7AVB7_PHAVU, V7B335_PHAVU, V7C788_PHAVU
Mixed, incl. Chloroplast RNA modification, and Pentacotripeptide-repeat region of PRORP: V7ANG8_PHAVU, V7AVA6_PHAVU, V7BTK7_PHAVU, V7BUD7_PHAVU, V7CXX5_PHAVU
Small MutS-related domain, and Pentacotripeptide-repeat region of PRORP: V7AWL2_PHAVU, V7B6U3_PHAVU, V7B9Z6_PHAVU, V7BFU3_PHAVU, V7C7A7_PHAVU
Mixed, incl. Chloroplast RNA modification, and Pentatricopeptide repeat-containing protein BIR6-like: V7AES5_PHAVU, V7AR73_PHAVU, V7ARM5_PHAVU, V7ASG5_PHAVU, V7B2M1_PHAVU, V7B6A2_PHAVU, V7B9J1_PHAVU, V7BBJ1_PHAVU, V7BLK7_PHAVU, V7BPN9_PHAVU, V7BS69_PHAVU, V7C5Q0_PHAVU, V7CDN1_PHAVU, V7CHY7_PHAVU, V7CYK0_PHAVU
Mixed, incl. Pentatricopeptide repeat-containing protein BIR6-like, and Pentatricopeptide repeat-containing protein PPR5-like: V7B2M1_PHAVU, V7B6A2_PHAVU, V7B9J1_PHAVU, V7BLK7_PHAVU, V7BPN9_PHAVU, V7CDN1_PHAVU, V7CYK0_PHAVU
Carbonic anhydrase, alpha-class, and mRNA 3-UTR binding: V7AFC0_PHAVU, V7AHW3_PHAVU, V7AU13_PHAVU, V7C9Y1_PHAVU, V7CZU1_PHAVU
Mixed, incl. PORR family, and Pentacotripeptide-repeat region of PRORP: V7AES5_PHAVU, V7ARM5_PHAVU, V7BBJ1_PHAVU, V7BS69_PHAVU, V7C5Q0_PHAVU
Cytidine to uridine editing, and PPR repeat: V7ASL5_PHAVU, V7B426_PHAVU, V7BFP9_PHAVU, V7CQ09_PHAVU, V7CQU7_PHAVU
Mixed, incl. Mitochondrial RNA processing, and Mitochondrial mRNA modification: V7ADR4_PHAVU, V7AE70_PHAVU, V7AR30_PHAVU, V7AXY0_PHAVU, V7B8B3_PHAVU, V7C4S6_PHAVU, V7C7S6_PHAVU, V7C8B8_PHAVU, V7C9P0_PHAVU, V7CD49_PHAVU
PPR repeat family: V7ADR4_PHAVU, V7AE70_PHAVU, V7C7S6_PHAVU, V7C8B8_PHAVU, V7CD49_PHAVU
Mixed, incl. Mitochondrial RNA processing, and Mitochondrial mRNA modification: V7AR30_PHAVU, V7AXY0_PHAVU, V7B8B3_PHAVU, V7C4S6_PHAVU, V7C9P0_PHAVU
Mixed, incl. E+ motif, and Pentacotripeptide-repeat region of PRORP: V7B0V6_PHAVU, V7BAW1_PHAVU, V7C563_PHAVU, V7CLV5_PHAVU, V7CW75_PHAVU
Mitochondrial mRNA processing, and Pentatricopeptide repeat-containing protein At4g14850-like, plant: V7AJP9_PHAVU, V7AQC4_PHAVU, V7AYX2_PHAVU, V7B7B1_PHAVU, V7BNL3_PHAVU, V7C4D2_PHAVU
Mixed, incl. Pentatricopeptide repeat-containing protein At1g15510-like, and Mitochondrial mRNA modification: V7BR50_PHAVU, V7BY36_PHAVU, V7C5A7_PHAVU, V7C7F2_PHAVU, V7CJM0_PHAVU, V7CQT0_PHAVU
Mostly uncharacterized, incl. Pentatricopeptide repeat-containing protein PPR5-like, and Pentatricopeptide repeat-containing protein At1g15510-like: V7AES2_PHAVU, V7AEV5_PHAVU, V7AMB1_PHAVU, V7ANS3_PHAVU, V7ANX9_PHAVU, V7AU39_PHAVU, V7B0Y0_PHAVU, V7B4H8_PHAVU, V7B5R1_PHAVU, V7BA73_PHAVU, V7BBJ9_PHAVU, V7BKH2_PHAVU, V7CAR5_PHAVU, V7CCG2_PHAVU, V7CP16_PHAVU, V7CXP6_PHAVU, V7D0C1_PHAVU, V7D2Z8_PHAVU
Mostly uncharacterized, incl. Pentatricopeptide repeat-containing protein PPR5-like, and Pentatricopeptide repeat-containing protein At1g15510-like: V7AEV5_PHAVU, V7AMB1_PHAVU, V7ANS3_PHAVU, V7ANX9_PHAVU, V7AU39_PHAVU, V7B0Y0_PHAVU, V7B4H8_PHAVU, V7BA73_PHAVU, V7BKH2_PHAVU, V7CAR5_PHAVU, V7CCG2_PHAVU, V7CP16_PHAVU, V7CXP6_PHAVU
